Upstream protein: Cyp3a62
Organism: Rattus norvegicus (translated from human by orthology)
Modification: phosphorylation
Evidence: text mining, prediction, high-throughput screens or automatic expansion of pathway diagrams; not curated as such by hand; the effect may be indirect

Proteins and sites reported downstream:
Stat3: Tyr705 [REACH; PMID 21402692]